Pathway: Arginine biosynthesis - Sneathia vaginalis
KEGG pathway sns00220
Organism: Sneathia vaginalis (Prokaryotes > Bacteria > Fusobacteriota > Sneathia)
Derived from the reference map by orthology, which does not show that the pathway is active here.
Class: Metabolism > Amino acid metabolism

## Reactions
  Carbamoyl phosphate => L-Citrulline. Carbamoyl phosphate + L-Ornithine <=> Orthophosphate + L-Citrulline (R01398, EC 2.1.3.3). Catalysed by ornithine carbamoyltransferase: VC03_03965.
  Ammonia <=> Carbamoyl phosphate. ATP + Ammonia + HCO3- <=> ADP + Carbamoyl phosphate + H2O (R00150, EC 2.7.2.2). Catalysed by carbamate kinase: VC03_03960.
  L-Arginine <=> L-Citrulline. L-Arginine + H2O <=> L-Citrulline + Ammonia (R00552, EC 3.5.3.6). Catalysed by arginine deiminase: VC03_03970.
  2-Oxoglutarate => L-Glutamate. L-Aspartate + 2-Oxoglutarate <=> Oxaloacetate + L-Glutamate (R00355, EC 2.6.1.1). Catalysed by aspartate aminotransferase: VC03_01165.

## Compounds on the reference map, across all species
CO2; Ammonia; L-Glutamate; 2-Oxoglutarate; L-Aspartate; L-Arginine; L-Glutamine; L-Ornithine; Urea; Fumarate; Carbamoyl phosphate; HCO3-; L-Citrulline; N-Acetylornithine; N-Acetyl-L-glutamate; Urea-1-carboxylate; N-Acetyl-L-glutamate 5-semialdehyde; N-(L-Arginino)succinate; N-Acetyl-L-glutamate 5-phosphate; N-Acetyl-L-citrulline; LysW-L-glutamate; LysW-L-glutamyl 5-phosphate; LysW-L-glutamate 5-semialdehyde; LysW-L-ornithine

## Related pathways
  Citrate cycle (TCA cycle); Pyrimidine metabolism; Alanine, aspartate and glutamate metabolism; Arginine and proline metabolism; D-Amino acid metabolism
